Organism: Avicennia marina
Source: MapMan bin assignment (PLAZA 5.0)

Genes assigned to this bin (1):
- MSTRG.16005

MapMan bin: Photosynthesis > photophosphorylation > chlororespiration > non-heme diiron quinol oxidase (PTOX)
Identifier: 1.1.8.2
Parent bin: Photosynthesis > photophosphorylation > chlororespiration
